Protoheme biosynthesis in Neisseria sicca ATCC 29256

Class: Porphyrin-containing compound metabolism. Proteins placed by automatic annotation (unreviewed entries).

Sub-pathway: protoheme from protoporphyrin-IX
Step 1 of 1: protoporphyrin ferrochelatase (EC 4.98.1.1); coproporphyrin ferrochelatase (EC 4.99.1.9). Genes: hemH (NEISICOT_03368, C6M9Y7)
  heme b + 2 H(+) = protoporphyrin IX + Fe(2+) [RHEA:22584]
  Fe-coproporphyrin III + 2 H(+) = coproporphyrin III + Fe(2+) [RHEA:49572]

Not placed at a step:
Other members. Genes: NEISICOT_00142 (C6M0W5)
